Dimethylallyl diphosphate biosynthesis in Mariprofundus ferrinatatus

Class: Isoprenoid biosynthesis. Proteins placed by automatic annotation (unreviewed entries).

Sub-pathway: dimethylallyl diphosphate from (2E)-4-hydroxy-3-methylbutenyl diphosphate
Step 1 of 1: 4-hydroxy-3-methylbut-2-enyl diphosphate reductase (EC 1.17.7.4). Genes: ispH (Ga0123462_0522, A0A2K8LAW1)
  dimethylallyl diphosphate + 2 oxidized [2Fe-2S]-[ferredoxin] + H2O = (2E)-4-hydroxy-3-methylbut-2-enyl diphosphate + 2 reduced [2Fe-2S]-[ferredoxin] + 2 H(+) [RHEA:24825]
  isopentenyl diphosphate + 2 oxidized [2Fe-2S]-[ferredoxin] + H2O = (2E)-4-hydroxy-3-methylbut-2-enyl diphosphate + 2 reduced [2Fe-2S]-[ferredoxin] + 2 H(+) [RHEA:24488]
